A KEGG organism pathway
Organism: Methanobrevibacter sp. YE315 (Prokaryotes > Archaea > Methanobacteriota > Methanobrevibacter)
Genes are placed on KEGG's reference pathway by orthology. The organism may not use every step.

Genes
- TL18_02705: ATP synthase subunit A [K02117; EC 7.1.2.2, 7.2.2.1]
- TL18_02710: ATP synthase subunit B [K02118]
- TL18_02695: ATP synthase subunit C [K02119]
- TL18_02715: ATP synthase subunit D [K02120]
- TL18_02690: ATP synthase subunit E [K02121]
- TL18_02700: ATP synthase subunit F [K02122]
- TL18_02675: ATP synthase subunit H [K02107]
- TL18_02680: ATP synthase subunit I [K02123]
- TL18_02685: ATP synthase subunit K [K02124]
- TL18_07695: inorganic pyrophosphatase [K15986; EC 3.6.1.1]

Name of this pathway: Oxidative phosphorylation - Methanobrevibacter sp. YE315
KEGG pathway meye00190
Class: Metabolism > Energy metabolism

Modules complete in this genome
- V/A-type ATPase, prokaryotes (M00159)
